# Protein biosynthesis > ribosome biogenesis > small ribosomal subunit (SSU) > SSU processome > pre-40S ribosomal subunit nuclear assembly > UtpC module > assembly factor (RRP7)

Organism: Dioscorea dumetorum
Source: MapMan bin assignment (PLAZA 5.0)

Genes assigned to this bin (2):
- DDU433G0020
- DDU408G0003

Identifier: 17.1.3.2.1.4.2
Parent bin: Protein biosynthesis > ribosome biogenesis > small ribosomal subunit (SSU) > SSU processome > pre-40S ribosomal subunit nuclear assembly > UtpC module
